Pathway: Amino sugar and nucleotide sugar metabolism - Nitrosopumilus maritimus
KEGG pathway nmr00520
Organism: Nitrosopumilus maritimus (Prokaryotes > Archaea > Nitrososphaerota > Nitrosopumilus)
Genes are placed on KEGG's reference pathway by orthology. The organism may not use every step.
Class: Metabolism > Glycan biosynthesis and metabolism

## GDP-Man biosynthesis, Fru-6P => GDP-Man (module M01000, complete in this genome)
Step 1: D-Fructose 6-phosphate <=> D-Mannose 6-phosphate. D-Mannose 6-phosphate <=> D-Fructose 6-phosphate (R00772, EC 5.3.1.8). Catalysed by glucose/mannose-6-phosphate isomerase: Nmar_0167.
Step 2: D-Mannose 6-phosphate <=> D-Mannose 1-phosphate (R01818, EC 5.4.2.8). Catalysed by phosphomannomutase / phosphoglucomutase: Nmar_0224.
Step 3: D-Mannose 1-phosphate <=> GDP-mannose. GTP + D-Mannose 1-phosphate <=> Diphosphate + GDP-mannose (R00885, EC 2.7.7.13). Catalysed by mannose-1-phosphate guanylyltransferase: Nmar_0424, Nmar_0541.

## UDP-GlcNAc biosynthesis, eukaryotes, Fru-6P => UDP-GlcNAc (module M00892, partly present)
Step 1: D-Fructose 6-phosphate => D-Glucosamine 6-phosphate. L-Glutamine + D-Fructose 6-phosphate <=> L-Glutamate + D-Glucosamine 6-phosphate (R00768, EC 2.6.1.16). Catalysed by glutamine---fructose-6-phosphate transaminase (isomerizing): Nmar_0323.
Step 2: D-Glucosamine 6-phosphate => N-Acetyl-D-glucosamine 6-phosphate. Acetyl-CoA + D-Glucosamine 6-phosphate <=> CoA + N-Acetyl-D-glucosamine 6-phosphate (R02058, EC 2.3.1.4). Catalysed by glucosamine-phosphate N-acetyltransferase: Nmar_0540.
Step 3: N-Acetyl-D-glucosamine 6-phosphate <=> N-Acetyl-alpha-D-glucosamine 1-phosphate. Reaction R08193. No gene is listed for this step.
Step 4: N-Acetyl-alpha-D-glucosamine 1-phosphate => UDP-N-acetyl-alpha-D-glucosamine. Reaction R00416. No gene is listed for this step.

## Further reactions
alpha-D-Glucose 6-phosphate <=> D-Glucose 1-phosphate. D-Glucose 1-phosphate <=> alpha-D-Glucose 6-phosphate (R00959, EC 5.4.2.2). Catalysed by phosphomannomutase / phosphoglucomutase: Nmar_0224.
alpha-D-Galactose 1-phosphate <=> UDP-alpha-D-galactose. UDP-glucose + alpha-D-Galactose 1-phosphate <=> D-Glucose 1-phosphate + UDP-alpha-D-galactose (R00955, EC 2.7.7.12). Catalysed by UDPglucose--hexose-1-phosphate uridylyltransferase: Nmar_0538.
UDP-glucose <=> UDP-alpha-D-galactose (R00291, EC 5.1.3.2). Catalysed by UDP-glucose 4-epimerase: Nmar_0121, Nmar_0122, Nmar_0168.
alpha-D-Glucose 6-phosphate <=> beta-D-Fructose 6-phosphate (R02740, EC 5.3.1.9). Catalysed by glucose/mannose-6-phosphate isomerase: Nmar_0167.
alpha-D-Glucose 6-phosphate <=> D-Fructose 6-phosphate (R13199, EC 5.3.1.9). Catalysed by glucose/mannose-6-phosphate isomerase: Nmar_0167.
D-Glucose 1-phosphate => dTDP-glucose. dTTP + D-Glucose 1-phosphate <=> Diphosphate + dTDP-glucose (R02328, EC 2.7.7.24). Catalysed by glucose-1-phosphate thymidylyltransferase: Nmar_0124.
D-Fructose => D-Fructose 6-phosphate. ATP + D-Fructose <=> ADP + D-Fructose 6-phosphate (R00760, EC 2.7.1.4). Catalysed by fructokinase: Nmar_1576.

## Modules complete in this genome
GDP-Man biosynthesis, Fru-6P => GDP-Man (M01000)
